MapMan bin: Nucleotide metabolism > pyrimidines
Species: Lotus japonicus
Database: MapMan bin assignment (MapMan store resource 543)
Identifier: 6.2
Parent bin: Nucleotide metabolism
Child terms with annotated genes: Nucleotide metabolism > pyrimidines > de novo biosynthesis (12); Nucleotide metabolism > pyrimidines > salvage pathway (6); Nucleotide metabolism > pyrimidines > phosphotransfers (2); Nucleotide metabolism > pyrimidines > catabolism (11)

Nucleotide metabolism > pyrimidines > de novo biosynthesis (12):
- lotjagi1g1v0025700
- lotjagi1g1v0315900
- lotjagi3g1v0111900
- lotjagi3g1v0130200
- lotjagi3g1v0161000
- lotjagi3g1v0300500
- lotjagi3g1v0320200
- lotjagi3g1v0453100
- lotjagi4g1v0149400
- lotjagi5g1v0208000
- lotjagi5g1v0247000
- lotjagi5g1v0353100

Nucleotide metabolism > pyrimidines > salvage pathway (6):
- lotjagi1g1v0622900
- lotjagi1g1v0013000
- lotjagi3g1v0230500
- lotjagi4g1v0222600
- lotjagi2g1v0075500
- lotjagi6g1v0139200

Nucleotide metabolism > pyrimidines > phosphotransfers (2):
lotjagi4g1v0408200, lotjagi3g1v0073100

Nucleotide metabolism > pyrimidines > catabolism (11):
lotjagi1g1v0452400, lotjagi2g1v0192600, lotjagi5g1v0256100, lotjagi3g1v0053800, lotjagi4g1v0083600, lotjagi4g1v0401800, lotjagi1g1v0051700, lotjagi2g1v0233100, lotjagi6g1v0106300, lotjagi4g1v0039500, lotjagi1g1v0051800
